EMBL GEMs Arthrobacter agilis 4041: Aromatic Acid Breakdown
Organism: Arthrobacter agilis 4041
3 reactions and 2 genes.
The model file names no subsystems; reactions are grouped by the subsystem or pathway that their identifiers have in BiGG, VMH, KEGG or MetaCyc, so a group may be only a fragment of its pathway.

1. HPA permease
   H+ [periplasm] + 3 Hydroxyphenylacetic acid [periplasm] -> H+ [cytosol] + 3 Hydroxyphenylacetic acid [cytosol]
   Genes: WP_087075701.1

2. HPA monooxygenase, EC 1.14.14.9
   H+ + Nicotinamide adenine dinucleotide - reduced + O2 + 3 Hydroxyphenylacetic acid -> H2O + Nicotinamide adenine dinucleotide + 3-4-Dihydroxyphenylacetate  (cytosol)

3. Phenylacetic acid transport via outer membrane porin
   Phenylacetic acid [extracellular space] <-> Phenylacetic acid [periplasm]
   Genes: WP_087071763.1

Genes: WP_087075701.1, WP_087071763.1